One subsystem of AGORA2 Achromobacter xylosoxidans ERR2221246, a genome-scale metabolic model of Achromobacter xylosoxidans ERR2221246, version 2.01: 3 reactions and 2 genes.

- H2O + 1D-myo-inositol 1-phosphate(2-) -> myo-inositol + phosphate in the cytosol. Myo-Inositol 1-Phosphatase (EC 3.1.3.25), encoded by ERR2221246.contigs.RAST.CDS.821 or ERR2221246.contigs.RAST.CDS.2495.
- H2O + 1D-myo-inositol 3-phosphate(2-) -> myo-inositol + phosphate in the cytosol. Myo-Inositol 3-Phosphatase (EC 3.1.3.25), encoded by ERR2221246.contigs.RAST.CDS.821 or ERR2221246.contigs.RAST.CDS.2495.
- H2O + 1D-myo-inositol 4-phosphate(2-) -> myo-inositol + phosphate in the cytosol. Myo-Inositol 4-Phosphatase (EC 3.1.3.25), encoded by ERR2221246.contigs.RAST.CDS.2495 or ERR2221246.contigs.RAST.CDS.821.

Subsystem: Inositol phosphate metabolism